# Nucleotide excision repair - Bordetella bronchialis
KEGG pathway bbro03420
Organism: Bordetella bronchialis (Prokaryotes > Bacteria > Betaproteobacteria > Bordetella)
The steps and any description are KEGG's general ones. This genome's genes are matched to them by orthology.
Class: Genetic Information Processing > Replication and repair

Nucleotide excision repair (NER) is a mechanism to recognize and repair bulky DNA damage caused by compounds, environmental carcinogens, and exposure to UV-light. In humans hereditary defects in the NER pathway are linked to at least three diseases: xeroderma pigmentosum (XP), Cockayne syndrome (CS), and trichothiodystrophy (TTD). The repair of damaged DNA involves at least 30 polypeptides within two different sub-pathways of NER known as transcription-coupled repair (TCR-NER) and global genome repair (GGR-NER). TCR refers to the expedited repair of lesions located in the actively transcribed strand of genes by RNA polymerase II (RNAP II). In GGR-NER the first step of damage recognition involves XPC-hHR23B complex together with XPE complex (in prokaryotes, uvrAB complex). The following steps of GGR-NER and TCR-NER are similar.

Genes:
  ligA (BAU06_18630): DNA ligase (NAD(+)) LigA [K01972; EC 6.5.1.2]
  BAU06_17310: DNA polymerase I [K02335; EC 2.7.7.7]
  BAU06_07600: ATP-dependent DNA helicase [K03657; EC 5.6.2.4]
  BAU06_16190: DNA helicase II [K03657; EC 5.6.2.4]
  BAU06_18690: transcription-repair coupling factor [K03723; EC 5.6.2.4]
  BAU06_06775: ATP-dependent DNA helicase [K10844; EC 5.6.2.3]
